AGORA2 Vitreoscilla massiliensis CSUR P2036: Pyrimidine catabolism
Organism: Vitreoscilla massiliensis CSUR P2036
8 reactions and 5 genes.

- 2-Deoxy-5-hydroxymethylcytidine-5-diphosphate + ATP <=> 2-Deoxy-5-hydroxymethylcytidine-5-triphosphate + ADP in the cytosol. ATP:2-deoxy-5-hydroxymethylcytidine-5-diphosphate phosphotransferase, encoded by BN3003_RS09015.
- dUTP + H2O => dUMP + H+ + Diphosphate in the cytosol. DUTP Diphosphatase (EC 3.6.1.-, 3.6.1.23, 3.6.1.9), encoded by BN3003_RS00760.
- dUMP + H2O => Deoxyuridine + phosphate in the cytosol. 5-Nucleotidase (dUMP) (EC 3.1.3.5, 3.1.3.89), encoded by BN3003_RS17240 or BN3003_RS17240 or BN3003_RS07170.
- dCMP + H2O => Deoxycytidine + phosphate in the cytosol. 5-Nucleotidase (dCMP) (EC 3.1.3.5, 3.1.3.89), encoded by BN3003_RS17240 or BN3003_RS07170.
- CMP + H2O => Cytidine + phosphate in the cytosol. 5-Nucleotidase (CMP) (EC 3.1.3.5, 3.1.3.91), encoded by BN3003_RS17240 or BN3003_RS07170.
- dTMP + H2O => phosphate + Thymidine in the cytosol. 5-Nucleotidase (dTMP) (EC 3.1.3.35, 3.1.3.5, 3.1.3.89), encoded by BN3003_RS17240 or BN3003_RS07170.
- H2O + P1,P4-Bis(5-uridyl) tetraphosphate; UppppU <=> 2 H+ + UMP + UTP in the cytosol. P1,P4-Bis(5-nucleosyl)-tetraphosphate nucleotidohydrolase (EC 3.6.1.17), encoded by BN3003_RS16075.
- H2O + UMP => phosphate + Uridine in the cytosol. 5-Nucleotidase (UMP) (EC 3.1.3.5), encoded by BN3003_RS17240 or BN3003_RS07170.

Genes: BN3003_RS09015, BN3003_RS00760, BN3003_RS17240, BN3003_RS07170, BN3003_RS16075